Tetrahydrofolate interconversion in Treponema berlinense

Class: One-carbon metabolism. Proteins placed by automatic annotation (unreviewed entries).

Member: glycine hydroxymethyltransferase (EC 2.1.2.1). Genes: glyA (SAMN02745152_00825, A0A1T4MA96)
  (6R)-5,10-methylene-5,6,7,8-tetrahydrofolate + glycine + H2O = (6S)-5,6,7,8-tetrahydrofolate + L-serine [RHEA:15481]
Member: methylenetetrahydrofolate reductase (NADH) (EC 1.5.1.54); methylenetetrahydrofolate reductase [NAD(P)H] (EC 1.5.1.20). Genes: SAMN02745152_01667 (A0A1T4PQV2)
  (6S)-5-methyl-5,6,7,8-tetrahydrofolate + NAD(+) = (6R)-5,10-methylene-5,6,7,8-tetrahydrofolate + NADH + H(+) [RHEA:19821]
Member: formate--tetrahydrofolate ligase (EC 6.3.4.3). Genes: fhs (SAMN02745152_01682, A0A1T4PRJ3)
  (6S)-5,6,7,8-tetrahydrofolate + formate + ATP = (6R)-10-formyltetrahydrofolate + ADP + phosphate [RHEA:20221]
Member: methenyltetrahydrofolate cyclohydrolase (EC 3.5.4.9); methylenetetrahydrofolate dehydrogenase (NADP(+)) (EC 1.5.1.5). Genes: folD (SAMN02745152_01673, A0A1T4PQF8)
  (6R)-5,10-methenyltetrahydrofolate + H2O = (6R)-10-formyltetrahydrofolate + H(+) [RHEA:23700]
  (6R)-5,10-methylene-5,6,7,8-tetrahydrofolate + NADP(+) = (6R)-5,10-methenyltetrahydrofolate + NADPH [RHEA:22812]
